Organism: Homo sapiens

Components:
1. RO60 (RNA-binding protein RO60, UniProt P10155)
2. EEFSEC (Selenocysteine-specific elongation factor, UniProt P57772)
3. NSUN2 (RNA cytosine C(5)-methyltransferase NSUN2, UniProt Q08J23)
4. SKIC2 (Superkiller complex protein 2, UniProt Q15477)
5. DECR1 (2,4-dienoyl-CoA reductase [(3E)-enoyl-CoA-producing], mitochondrial, UniProt Q16698)
6. UTP14C (U3 small nucleolar RNA-associated protein 14 homolog C, UniProt Q5TAP6)
7. SKIC3 (Superkiller complex protein 3, UniProt Q6PGP7)
8. CYP20A1 (Cytochrome P450 20A1, UniProt Q6UW02)
9. RPS27L (Ribosomal protein eS27-like, UniProt Q71UM5)
10. UTP14A (U3 small nucleolar RNA-associated protein 14 homolog A, UniProt Q9BVJ6)
11. SKIC8 (Superkiller complex protein 8, UniProt Q9GZS3)
12. PNO1 (RNA-binding protein PNO1, UniProt Q9NRX1)
13. MTPAP (Poly(A) RNA polymerase, mitochondrial, UniProt Q9NVV4)
14. ABCF2 (ATP-binding cassette sub-family F member 2, UniProt Q9UG63)

hu.MAP: huMAP3_11037.1
Evidence: machine learning method evidence used in automatic assertion (ECO:0008004)

Complex: Predicted complex ABCF2-CYP20A1-DECR1-EEFSEC and others
Complex Portal accession: CPX-11274